RANBP1: predicted functional interactions
Reactome functional interaction network. Organism: Homo sapiens.

- RANBP1 has a predicted functional interaction (classifier score) with HMGB1 (0.93), HSPA1A (0.89), HSPA8 (0.91), IPO8 (0.89), NUP107 (0.93), NUP133 (0.89), NUP153 (0.92), NUP155 (0.96), NUP160 (0.93), NUP205 (0.95), NUP214 (0.89), NUP35 (0.93), NUP42 (0.89), NUP54 (0.89), NUP62 (0.95), NUP85 (0.91), NUP88 (0.93), NUP93 (0.95), NUP98 (0.89), RAE1 (0.89), RANBP2 (0.95), RANBP3L (0.92), RCC1 (0.91), RGPD1 (0.88), RGPD2 (0.88), RGPD3 (0.95).